Organism: Rattus norvegicus

Ligands in cell-cell communication lists:
C4a: listed by ConnectomeDB2025; inferred from the human pair; PMID 28973891
F2 (Prothrombin): listed by ConnectomeDB2025; inferred from the human pair; PMID 12732212

Receptor: F2rl3
Protein name: Proteinase-activated receptor 4